Phytohormone action > auxin > conjugation and degradation > indole-3-acetic acid-amido synthetase
Eragrostis curvula, MapMan bin assignment (PLAZA 5.0)

Identifier: 11.2.3.1
Parent bin: Phytohormone action > auxin > conjugation and degradation

Genes assigned to this bin (10):
EJB05_56765 EJB05_43877 EJB05_36236 EJB05_06035 EJB05_58040 EJB05_16723 EJB05_36250 EJB05_16874 EJB05_11482 EJB05_51271
